Pathway: beta-Lactam resistance - Cercospora beticola
KEGG pathway cbet01501
Organism: Cercospora beticola (Eukaryotes > Fungi > Ascomycetes > Dothideomycetes)
Projected from a reference pathway through KEGG orthologs, so not all of it need apply to this organism.
Class: Human Diseases > Drug resistance: antimicrobial

Genes
* CB0940_06113: Beta-hexosaminidase [K01207; EC 3.2.1.52]
